Organism: Acinetobacter populi. Proteins placed by automatic annotation (unreviewed entries).

Sub-pathway: precorrin-2 from uroporphyrinogen III
Step 1 of 1: uroporphyrinogen-III C-methyltransferase (EC 2.1.1.107); precorrin-2 dehydrogenase (EC 1.3.1.76); sirohydrochlorin ferrochelatase (EC 4.99.1.4). Genes: cysG (CAP51_01735, A0A1Z9Z1Q1)
  uroporphyrinogen III + 2 S-adenosyl-L-methionine = precorrin-2 + 2 S-adenosyl-L-homocysteine + H(+) [RHEA:32459]
  precorrin-2 + NAD(+) = sirohydrochlorin + NADH + 2 H(+) [RHEA:15613]
  siroheme + 2 H(+) = sirohydrochlorin + Fe(2+) [RHEA:24360]

Pathway: siroheme biosynthesis (porphyrin-containing compound metabolism) in Acinetobacter populi.
